Malonyl-CoA biosynthesis in Helicobacter winghamensis

Class: Lipid metabolism. Proteins placed by automatic annotation (unreviewed entries).

Sub-pathway: malonyl-CoA from acetyl-CoA
Step 1 of 1: biotin carboxylase (EC 6.3.4.14). Genes: BCM31_03905 (A0A2N3PIH8)
  N(6)-biotinyl-L-lysyl-[protein] + hydrogencarbonate + ATP = N(6)-carboxybiotinyl-L-lysyl-[protein] + ADP + phosphate + H(+) [RHEA:13501]
Step 1 of 1: acetyl-CoA carboxytransferase (EC 2.1.3.15). Genes: accD (BCM31_06745, A0A2N3PJJ4), accA (BCM31_07510, A0A2N3PJX7)
  N(6)-carboxybiotinyl-L-lysyl-[protein] + acetyl-CoA = N(6)-biotinyl-L-lysyl-[protein] + malonyl-CoA [RHEA:54728]
